Organism: Manihot esculenta
Source: MapMan bin assignment (MapMan store resource 540)

Genes assigned to this bin (4):
LOC110620876 LOC110622782 LOC110624192 manes.05g206100

MapMan bin: RNA processing > RNA homeostasis > mRNA deadenylation-dependent decay > mRNA decapping complex > scaffold component VCS
Identifier: 16.4.3.2.4
Parent bin: RNA processing > RNA homeostasis > mRNA deadenylation-dependent decay > mRNA decapping complex
